ins
Organism: Danio rerio
Protein name: Insulin

Receptors in cell-cell communication lists:
insra: listed by CellChatDB, ConnectomeDB2025; INSULIN signalling; secreted signaling; KEGG: mmu04910; KEGG: mmu04911; inferred from the human pair; PMID 24633815, 2550426
igf1ra: listed by ConnectomeDB2025; inferred from the human pair; PMID 1851182
insrb: listed by CellChatDB; INSULIN signalling; secreted signaling; KEGG: mmu04910; KEGG: mmu04911; PMID 24633815
lrp2a: listed by ConnectomeDB2025; inferred from the human pair; PMID 9773776